L-isoleucine biosynthesis in Rahnella contaminans

Class: Amino-acid biosynthesis. Proteins placed by automatic annotation (unreviewed entries).

Sub-pathway: 2-oxobutanoate from L-threonine
Step 1 of 1: threonine ammonia-lyase (EC 4.3.1.19). Genes: ilvA (GW579_22260, A0A6M2B8W4)
  L-threonine = 2-oxobutanoate + NH4(+) [RHEA:22108]

Sub-pathway: L-isoleucine from 2-oxobutanoate
Step 1 of 4: acetolactate synthase (EC 2.2.1.6). Genes: ilvN (GW579_10585, A0A6M2B2Q5), ilvI (GW579_10580, A0A6M2B378), GW579_22280 (A0A6M2B909)
  2 pyruvate + H(+) = (2S)-2-acetolactate + CO2 [RHEA:25249]
Step 2 of 4: ketol-acid reductoisomerase (NADP(+)) (EC 1.1.1.86); ketol-acid reductoisomerase [NAD(P)(+)] (EC 1.1.1.383). Genes: ilvC (GW579_22250, A0A6M2BBC6)
  (2R)-2,3-dihydroxy-3-methylbutanoate + NADP(+) = (2S)-2-acetolactate + NADPH + H(+) [RHEA:22068]
  (2R,3R)-2,3-dihydroxy-3-methylpentanoate + NADP(+) = (S)-2-ethyl-2-hydroxy-3-oxobutanoate + NADPH + H(+) [RHEA:13493]
Step 3 of 4: dihydroxy-acid dehydratase (EC 4.2.1.9). Genes: ilvD (GW579_07670, A0A6M2B2H1)
  (2R)-2,3-dihydroxy-3-methylbutanoate = 3-methyl-2-oxobutanoate + H2O [RHEA:24809]
Step 3 of 4: dihydroxy-acid dehydratase (EC 4.2.1.9). Genes: ilvD (GW579_22265, A0A6M2BC95)
  (2R)-2,3-dihydroxy-3-methylbutanoate = 3-methyl-2-oxobutanoate + H2O [RHEA:24809]
  (2R,3R)-2,3-dihydroxy-3-methylpentanoate = (S)-3-methyl-2-oxopentanoate + H2O [RHEA:27694]
Step 4 of 4: branched-chain-amino-acid transaminase (EC 2.6.1.42). Genes: ilvE (GW579_22270, A0A6M2B9I0)
  L-leucine + 2-oxoglutarate = 4-methyl-2-oxopentanoate + L-glutamate [RHEA:18321]
  L-valine + 2-oxoglutarate = 3-methyl-2-oxobutanoate + L-glutamate [RHEA:24813]
  L-isoleucine + 2-oxoglutarate = (S)-3-methyl-2-oxopentanoate + L-glutamate [RHEA:24801]
